Vesicle trafficking > post-Golgi trafficking > coat protein recruiting > ARF-GTPase activation > class III ARF-GAP protein
Brassica napus, MapMan bin assignment (PLAZA 5.0)

Identifier: 22.3.2.3.3
Parent bin: Vesicle trafficking > post-Golgi trafficking > coat protein recruiting > ARF-GTPase activation

Genes assigned to this bin (11):
- A01p12510
- A03p30300
- A03p35560
- A03p52670
- A08p15230
- A09p25460
- C01p15100
- C03p36570
- C03p83480
- C07p51100
- C09p32390
